Organism: Helicobacter bilis ATCC 43879
Category: Metabolite Pathway / Metabolic
Propagated by homology from SMP0000975

## Description
The biosynthesis of a enterobacterial common antigen can begin with a di-trans,octa-cis-undecaprenyl phosphate interacts with a Uridine diphosphate-N-acetylglucosamine through undecaprenyl-phosphate α-N-acetylglucosaminyl transferase resulting in a N-acetyl-α-D-glucosaminyl-diphospho-ditrans,octacis-undecaprenol and a Uridine 5'-monophosphate. The N-acetyl-α-D-glucosaminyl-diphospho-ditrans,octacis-undecaprenol then reacts with an UDP-ManNAcA from the Amino sugar and nucleotide sugar metabolism pathway. This reaction is metabolized by a UDP-N-acetyl-D-mannosaminuronic acid transferase resulting in a uridine 5' diphosphate, a hydrogen ion and a Undecaprenyl N-acetyl-glucosaminyl-N-acetyl-mannosaminuronate-4-acetamido-4,6-dideoxy-D-galactose pyrophosphate. Glucose 1 phosphate can be metabolize by interacting with a hydrogen ion and a thymidine 5-triphosphate by either reacting with a dTDP-glucose pyrophosphorylase or a dTDP-glucose pyrophosphorylase 2 resulting in the release of a pyrophosphate and a dTDP-D-glucose. The latter compound is then dehydrated through an dTDP-glucose 4,6-dehydratase 2 resulting in water and dTDP-4-dehydro-6-deoxy-D-glucose. The latter compound interacts with L-glutamic acid through a dTDP-4-dehydro-6-deoxy-D-glucose transaminase resulting in the release of oxoglutaric acid and dTDP-thomosamine. The latter compound interacts with acetyl-coa through a dTDP-fucosamine acetyltransferase resulting in a Coenzyme A, a hydrogen Ion and a TDP-Fuc4NAc. Undecaprenyl N-acetyl-glucosaminyl-N-acetyl-mannosaminuronate-4-acetamido-4,6-dideoxy-D-galactose pyrophosphate then interacts with a TDP--Fuc4NAc through a 4-acetamido-4,6-dideoxy-D-galactose transferase resulting in a hydrogen ion, a dTDP and a Undecaprenyl N-acetyl-glucosaminyl-N-acetyl-mannosaminuronate-4-acetamido-4,6-dideoxy-D-galactose pyrophosphate. This compound is then transported through a protein wzxE into the periplasmic space so that it can be incorporated into the outer membrane.

## Reactions among these elements
1. Thymidine 5'-triphosphate + Glucose 1-phosphate => dTDP-D-glucose + Pyrophosphate; enzyme: Glucose-1-phosphate thymidylyltransferase
2. dTDP-D-glucose => dTDP-4-dehydro-6-deoxy-D-glucose + Water; enzyme: dTDP-glucose 4,6-dehydratase

## Proteins
Glucose-1-phosphate thymidylyltransferase; 2-amino-4-hydroxy-6-hydroxymethyldihydropteridine pyrophosphokinase; Phospho-N-acetylmuramoyl-pentapeptide-transferase; Membrane protein; dTDP-glucose 4,6-dehydratase

## Genes in the diagram
HRAG_00930

## Compounds and other labels in the diagram
Acetyl-CoA; Coenzyme A; di-trans,octa-cis-undecaprenyl phosphate; dTDP-4-dehydro-6-deoxy-D-glucose; dTDP-D-glucose;  dTDP-thomosamine; Glucose 1-phosphate; Hydrogen Ion; L-Glutamic acid; Magnesium; N-acetyl-α-D-glucosaminyl-diphospho-ditrans,octacis-undecaprenol; NAD; Oxoglutaric acid; Phosphate; Phospho-N-acetylmuramoyl-pentapeptide-transferase; Protein; Pyridoxal 5'-phosphate; Pyrophosphate; TDP-Fuc4NAc; Thymidine 5'-triphosphate; UDP-ManNAcA; Undecaprenyl N-acetyl-glucosaminyl-N-acetyl-mannosaminuronate-4-acetamido-4,6-dideoxy-D-galactose pyrophosphate; Undecaprenyl N-acetyl-glucosaminyl-N-acetyl-mannosaminuronate pyrophosphate; Uridine 5'-diphosphate; Uridine 5'-monophosphate; Uridine diphosphate-N-acetylglucosamine; Water

Pathway: Secondary Metabolites: Enterobacterial Common Antigen Biosynthesis (SMP0448639)